Organism: Hallerella succinigenes. Proteins placed by automatic annotation (unreviewed entries).

Sub-pathway: L-homocysteine from S-adenosyl-L-homocysteine
Step 1 of 1: adenosylhomocysteinase (EC 3.13.2.1). Genes: ahcY (BGX16_1322, A0A2M9A6T3)
  S-adenosyl-L-homocysteine + H2O = L-homocysteine + adenosine [RHEA:21708]

Pathway: L-homocysteine biosynthesis (amino-acid biosynthesis) in Hallerella succinigenes.
